A KEGG organism pathway
Organism: Candidatus Nanopelagicus limnae (Prokaryotes > Bacteria > Actinomycetota > Nanopelagicus)
Genes are placed on KEGG's reference pathway by orthology. The organism may not use every step.

## Reaction sequence 1 (genes listed for only part of it)
Step 1: L-Glutamate => 4-Aminobutanoate. Reaction R00261. No gene is listed for this step.
Step 2: 4-Aminobutanoate <=> Succinate semialdehyde. 4-Aminobutanoate + 2-Oxoglutarate <=> Succinate semialdehyde + L-Glutamate (R01648, EC 2.6.1.19). Catalysed by 4-aminobutyrate aminotransferase / (S)-3-amino-2-methylpropionate transaminase / 5-aminovalerate transaminase: gabT (B1s21122_04445).
Step 3: Succinate semialdehyde => Succinate. Succinate semialdehyde + NAD+ + H2O <=> Succinate + NADH + H+ (R00713, EC 1.2.1.16). Catalysed by succinate-semialdehyde dehydrogenase / glutarate-semialdehyde dehydrogenase: B1s21122_06060. Alternatively: Succinate semialdehyde + NADP+ + H2O <=> Succinate + NADPH + H+ (R00714, EC 1.2.1.16, 1.2.1.79). Catalysed by succinate-semialdehyde dehydrogenase / glutarate-semialdehyde dehydrogenase: B1s21122_06060.

## Further reactions
  L-Glutamate <=> Ammonia + 2-Oxoglutarate. L-Glutamate + NAD+ + H2O <=> 2-Oxoglutarate + Ammonia + NADH + H+ (R00243, EC 1.4.1.3). Catalysed by glutamate dehydrogenase (NAD(P)+): B1s21122_04785.
  L-Glutamate <=> Ammonia + 2-Oxoglutarate. L-Glutamate + NADP+ + H2O <=> 2-Oxoglutarate + Ammonia + NADPH + H+ (R00248, EC 1.4.1.13, 1.4.1.3). Catalysed by glutamate dehydrogenase (NAD(P)+): B1s21122_04785; glutamate synthase (NADPH) large chain: B1s21122_03700; glutamate synthase (NADPH) small chain: gltD (B1s21122_03695).
  L-Glutamine + 2-Oxoglutarate => L-Glutamate. 2 L-Glutamate + NADP+ <=> L-Glutamine + 2-Oxoglutarate + NADPH + H+ (R00114, EC 1.4.1.13). Catalysed by glutamate synthase (NADPH) large chain: B1s21122_03700; glutamate synthase (NADPH) small chain: gltD.
  L-Glutamate => L-Glutamine. ATP + L-Glutamate + Ammonia <=> ADP + Orthophosphate + L-Glutamine (R00253, EC 6.3.1.2). Catalysed by glutamine synthetase: B1s21122_01765, glnA (B1s21122_02650).
  L-Glutamine => Ammonia + L-Glutamate. L-Glutamine + H2O <=> L-Glutamate + Ammonia (R00256, EC 6.3.5.5). Catalysed by carbamoyl-phosphate synthase large subunit: carB (B1s21122_03140); carbamoyl-phosphate synthase small subunit: B1s21122_03135.
  L-Glutamine => Carbamoyl phosphate. 2 ATP + L-Glutamine + HCO3- + H2O <=> 2 ADP + Orthophosphate + L-Glutamate + Carbamoyl phosphate (R00575, EC 6.3.5.5). Catalysed by carbamoyl-phosphate synthase large subunit: carB; carbamoyl-phosphate synthase small subunit: B1s21122_03135.
  L-Glutamine => D-Glucosamine 6-phosphate. L-Glutamine + D-Fructose 6-phosphate <=> L-Glutamate + D-Glucosamine 6-phosphate (R00768, EC 2.6.1.16). Catalysed by glutamine---fructose-6-phosphate transaminase (isomerizing): glmS (B1s21122_00985).
  (S)-1-Pyrroline-5-carboxylate <=> L-Glutamate. (S)-1-Pyrroline-5-carboxylate + NAD+ + 2 H2O <=> L-Glutamate + NADH + H+ (R00707, EC 1.2.1.88). Catalysed by RHH-type transcriptional regulator, proline utilization regulon repressor / proline dehydrogenase / delta 1-pyrroline-5-carboxylate dehydrogenase: B1s21122_02770.
  (S)-1-Pyrroline-5-carboxylate <=> L-Glutamate. (S)-1-Pyrroline-5-carboxylate + NADP+ + 2 H2O <=> L-Glutamate + NADPH + H+ (R00708, EC 1.2.1.88). Catalysed by RHH-type transcriptional regulator, proline utilization regulon repressor / proline dehydrogenase / delta 1-pyrroline-5-carboxylate dehydrogenase: B1s21122_02770.
  Pyruvate => L-Alanine. L-Alanine + NAD+ + H2O <=> Pyruvate + Ammonia + NADH + H+ (R00396, EC 1.4.1.1). Catalysed by alanine dehydrogenase: ald (B1s21122_02385).
  L-Aspartate <=> Oxaloacetate. L-Aspartate + 2-Oxoglutarate <=> Oxaloacetate + L-Glutamate (R00355, EC 2.6.1.1). Catalysed by aspartate aminotransferase: B1s21122_00735.
  L-Aspartate => Oxaloacetate. L-Aspartate + H2O + Oxygen <=> Oxaloacetate + Ammonia + Hydrogen peroxide (R00357, EC 1.4.3.16). Catalysed by L-aspartate oxidase: B1s21122_00460.
  L-Aspartate => N6-(1,2-Dicarboxyethyl)-AMP. GTP + IMP + L-Aspartate <=> GDP + Orthophosphate + N6-(1,2-Dicarboxyethyl)-AMP (R01135, EC 6.3.4.4). Catalysed by adenylosuccinate synthase: B1s21122_05965.
  N6-(1,2-Dicarboxyethyl)-AMP => Fumarate. N6-(1,2-Dicarboxyethyl)-AMP <=> Fumarate + AMP (R01083, EC 4.3.2.2). Catalysed by adenylosuccinate lyase: B1s21122_05960.
  L-Aspartate => N-Carbamoyl-L-aspartate. Carbamoyl phosphate + L-Aspartate <=> Orthophosphate + N-Carbamoyl-L-aspartate (R01397, EC 2.1.3.2). Catalysed by aspartate carbamoyltransferase catalytic subunit: B1s21122_03125.
  L-Aspartate => N-(L-Arginino)succinate. ATP + L-Citrulline + L-Aspartate <=> AMP + Diphosphate + N-(L-Arginino)succinate (R01954, EC 6.3.4.5). Catalysed by argininosuccinate synthase: B1s21122_05230.
  N-(L-Arginino)succinate => Fumarate. N-(L-Arginino)succinate <=> Fumarate + L-Arginine (R01086, EC 4.3.2.1). Catalysed by argininosuccinate lyase: argH (B1s21122_03475).

The pathway described above: Alanine, aspartate and glutamate metabolism - Candidatus Nanopelagicus limnae
KEGG pathway abam00250
Class: Metabolism > Amino acid metabolism
